MapMan bin: Cell division > DNA replication > telomere replication > telomerase ribonucleoprotein complex > associated component POT
Species: Arabidopsis thaliana
Database: MapMan bin assignment (MapMan store resource 532)
Identifier: 13.1.5.1.2
Parent bin: Cell division > DNA replication > telomere replication > telomerase ribonucleoprotein complex

Genes assigned to this bin (3):
- AtPOT1b (Nucleic acid-binding, OB-fold-like protein)
- AT2G04395 (Nucleic acid-binding, OB-fold-like protein)
- AtPOT1a (Nucleic acid-binding, OB-fold-like protein)
